Glycolate biosynthesis in Kosakonia oryziphila

Class: Organic acid metabolism. Proteins placed by automatic annotation (unreviewed entries).

Sub-pathway: glycolate from 2-phosphoglycolate
Step 1 of 1: phosphoglycolate phosphatase (EC 3.1.3.18). Genes: GA0061070_104713 (A0A1C4FZD1)
  2-phosphoglycolate + H2O = glycolate + phosphate [RHEA:14369]
